A KEGG organism pathway
Organism: Brasilonema octagenarum (Prokaryotes > Bacteria > Cyanobacteriota > Brasilonema)
Derived from the reference map by orthology, which does not show that the pathway is active here.
Only part of this genome's gene assignments is listed here.

Genes
  DP113_24000: Hsp20/alpha crystallin family protein [K13993]

Name of this pathway: Protein processing in endoplasmic reticulum - Brasilonema octagenarum
KEGG pathway box04141
Class: Genetic Information Processing > Folding, sorting and degradation
